MapMan bin: Vesicle trafficking > post-Golgi trafficking > clathrin coated vesicle (CCV) machinery > CCV accessory factor activities > regulatory protein (MTV1)
Species: Helianthus annuus
Database: MapMan bin assignment (PLAZA 5.0)
Identifier: 22.3.1.8.3
Parent bin: Vesicle trafficking > post-Golgi trafficking > clathrin coated vesicle (CCV) machinery > CCV accessory factor activities

Genes assigned to this bin (3):
- HanXRQChr10g0310971
- HanXRQChr01g0017801
- HanXRQChr14g0434431
